acyl carrier protein metabolism

Organism: Rhodobacter sphaeroides 2.4.1
Source: GCF_000012905Cyc 28.1 (computationally predicted pathway/genome database)

Identifier: PWY-6012
Synonyms: [acp] metabolism; ACP metabolism
Pathway class: Protein Modification
Evidence: computational

Reactions in order:
1. all holo-acyl carrier proteins + H2O => 4'-phosphopantetheine + all apo-acyl carrier proteins + H+ (EC 3.1.4.14; 3.1.4.14-RXN)
   enzyme: putative acyl carrier protein phosphodiesterase, encoded by RSP_3728
   follows step 2
2. all apo-acyl carrier proteins + coenzyme A => adenosine 3',5'-bisphosphate + all holo-acyl carrier proteins + H+ (EC 2.7.8.7; HOLO-ACP-SYNTH-RXN)
   enzyme: 4'-phosphopantetheinyl transferase, encoded by RSP_1673

Genes (2): RSP_3728, RSP_1673
